Path2Models BMID000000141709: Pyruvate metabolism
Organism: Brucella abortus (strain 2308)
44 reactions and 86 genes.
The model assigns no subsystems; reactions are grouped by the KEGG pathway of their KEGG reaction, so a group may be only a fragment of its pathway. Arrows are two-way because the pipeline did not curate directions.

- CoA + acetoacetyl-CoA(4-) <=> 2 acetyl-CoA(4-) in the intracellular. Acetyl-CoA:acetyl-CoA C-acetyltransferase (EC 2.3.1.16, 2.3.1.9), encoded by BAB1_1783 or BAB2_0443 or BAB2_0790.
- dihydrolipoylprotein + acetyl-CoA(4-) <=> CoA + [Dihydrolipoyllysine-residue acetyltransferase] S-acetyldihydrolipoyllysine in the intracellular. acetyl-CoA:enzyme N6-(dihydrolipoyl)lysine S-acetyltransferase (EC 2.3.1.12), encoded by BAB1_1150 or BAB2_0032 or BAB2_1042 or BAB1_1149 or BAB1_1151 or BAB1_1152 or BAB1_1918 or BAB2_0712.
- H(+) + [Dihydrolipoyllysine-residue acetyltransferase] S-acetyldihydrolipoyllysine + Thiamine diphosphate <=> 2-Hydroxyethyl-ThPP + Enzyme N6-(lipoyl)lysine in the intracellular. R03270 (EC 1.2.4.1), encoded by BAB1_1151 or BAB1_1152 or BAB1_1149 or BAB1_1150 or BAB1_1918 or BAB2_0032 or BAB2_0712 or BAB2_1042.
- H(+) + H(+) + pyruvate + Thiamine diphosphate <=> CO(2) + 2-Hydroxyethyl-ThPP in the intracellular. pyruvate:thiamin diphosphate acetaldehydetransferase (decarboxylating) (EC 1.2.4.1, 2.2.1.6, 4.1.1.1), encoded by BAB1_1151 or BAB1_1152 or BAB1_1407 or BAB1_1408 or BAB2_0289 or BAB1_1149 or BAB1_1150 or BAB1_1918 or BAB2_0032 or BAB2_0712 or BAB2_1042 or MetaCyc_GJOQ_2772_MONOMER or MetaCyc_GJOQ_1173_MONOMER or MetaCyc_GJOQ_1174_MONOMER.
- CO(2) + pyruvate + NADPH <=> NADP(+) + (S)-malate in the intracellular. (S)-Malate:NADP+ oxidoreductase(oxaloacetate-decarboxylating) (EC 1.1.1.38, 1.1.1.39, 1.1.1.40, 4.1.1.3), encoded by BAB1_1036 or MetaCyc_GJOQ_1055_MONOMER.
- H2O + fumarate(2-) <=> (S)-malate in the intracellular. (S)-malate hydro-lyase (fumarate-forming) (EC 4.2.1.2), encoded by BAB1_0977 or BAB2_0186 or MetaCyc_GJOQ_2429_MONOMER or MetaCyc_GJOQ_993_MONOMER.
- H(+) + NADH(2-) + oxaloacetate <=> NAD(+) + (S)-malate in the intracellular. (S)-malate:NAD+ oxidoreductase (EC 1.1.1.299, 1.1.1.37, 1.1.1.38), encoded by BAB1_1927 or MetaCyc_GJOQ_3213_MONOMER or MetaCyc_GJOQ_1978_MONOMER.
- H2O + acetyl-CoA(4-) + glyoxylate <=> H(+) + CoA + (S)-malate in the intracellular. acetyl-CoA:glyoxylate C-acetyltransferase (thioester-hydrolysing, carboxymethyl-forming) (EC 2.3.3.9, 4.1.3.2), encoded by BAB1_1663 or MetaCyc_GJOQ_1705_MONOMER.
- NAD(+) + (S)-malate <=> NADH(2-) + CO(2) + pyruvate in the intracellular. (S)-malate:NAD+ oxidoreductase (decarboxylating) (EC 1.1.1.38, 1.1.1.39, 1.1.1.40, 4.1.1.3), encoded by BAB1_1036 or MetaCyc_GJOQ_1055_MONOMER.
- H(+) + CO(2) + reduced ferredoxin + acetyl-CoA(4-) <=> CoA + oxidized ferredoxin + pyruvate in the intracellular. pyruvate:ferredoxin 2-oxidoreductase (CoA-acetylating) (EC 1.2.7.-, 1.2.7.1), encoded by BAB1_1149 or BAB1_1150 or BAB1_1151 or BAB1_1152 or BAB1_1918 or BAB2_0032 or BAB2_0712 or BAB2_1042.
- pyruvate + ATP <=> H(+) + ADP + phosphoenolpyruvate in the intracellular. ATP:pyruvate 2-O-phosphotransferase (EC 2.7.1.40), encoded by BAB1_1761 or BAB1_0715 or MetaCyc_GJOQ_1804_MONOMER.
- pyruvate + ATP + phosphate <=> H(+) + diphosphate(3-) + AMP + phosphoenolpyruvate in the intracellular. ATP:pyruvate,phosphate phosphotransferase (EC 2.7.9.1), encoded by BAB1_0525 or MetaCyc_GJOQ_532_MONOMER.
- pyruvate + ribonucleoside triphosphate <=> ribonucleoside diphosphate + phosphoenolpyruvate in the intracellular. NTP:pyruvate O2-phosphotransferase (EC 2.7.1.40), encoded by BAB1_1761.
- H2O + pyruvate + ATP <=> 2 H(+) + AMP + phosphoenolpyruvate + phosphate in the intracellular. ATP:pyruvate,water phosphotransferase (EC 2.7.9.2), encoded by BAB1_1761.
- CO(2) + ADP + phosphoenolpyruvate <=> ATP + oxaloacetate in the intracellular. ATP:oxaloacetate carboxy-lyase (transphosphorylating;phosphoenolpyruvate-forming) (EC 4.1.1.49), no gene assigned.
- pyruvate + ATP + bicarbonate <=> H(+) + oxaloacetate + ADP + phosphate in the intracellular. Pyruvate:carbon-dioxide ligase (ADP-forming) (EC 6.4.1.1), encoded by BAB1_1791 or MetaCyc_GJOQ_1835_MONOMER.
- pyruvate + (S)-malate <=> (S)-lactate + oxaloacetate in the intracellular. (S)-Lactate:oxaloacetate oxidoreductase (EC 1.1.99.7), encoded by BAB2_0315.
- 2 H(+) + pyruvate + 2 ferrocytochrome c <=> (S)-lactate + 2 ferricytochrome c in the intracellular. (S)-Lactate:ferricytochrome-c 2-oxidoreductase (EC 1.1.2.3), encoded by BAB2_0315.
- 2 H(+) + pyruvate + 2 ferrocytochrome c <=> 2 ferricytochrome c + (R)-lactate in the intracellular. (R)-Lactate:ferricytochrome-c 2-oxidoreductase (EC 1.1.2.4), encoded by BAB1_1429.
- H(+) + NADH(2-) + pyruvate <=> (R)-lactate + NAD(+) in the intracellular. (R)-Lactate:NAD+ oxidoreductase (EC 1.1.1.28), encoded by BAB2_1073 or MetaCyc_GJOQ_3329_MONOMER.
- H(+) + (R)-lactate + glutathione <=> (R)-S-lactoylglutathionate(1-) + H2O in the intracellular. (R)-S-Lactoylglutathione hydrolase (EC 3.1.2.6), encoded by BAB1_1936 or BAB2_0739 or MetaCyc_GJOQ_2991_MONOMER or MetaCyc_GJOQ_1987_MONOMER.
- methylglyoxal + glutathione <=> (R)-S-lactoylglutathionate(1-) in the intracellular. (R)-S-Lactoylglutathione methylglyoxal-lyase (isomerizing) (EC 4.4.1.5), encoded by BAB1_0053 or BAB1_1286 or MetaCyc_GJOQ_55_MONOMER or MetaCyc_GJOQ_852_MONOMER or MetaCyc_GJOQ_1311_MONOMER.
- H2O + NAD(+) + (R)-lactaldehyde <=> 2 H(+) + NADH(2-) + (R)-lactate in the intracellular. (R)-Lactaldehyde:NAD+ 2-oxidoreductase (EC 1.2.1.21, 1.2.1.23), no gene assigned.
- H2O + acetaldehyde + NAD(+) <=> 2 H(+) + NADH(2-) + acetate in the intracellular. Acetaldehyde:NAD+ oxidoreductase (EC 1.17.1.4, 1.2.1.18, 1.2.1.19, 1.2.1.21, 1.2.1.22, 1.2.1.24, 1.2.1.28, 1.2.1.3, 1.2.1.31, 1.2.1.32, 1.2.1.36, 1.2.1.39, 1.2.1.41, 1.2.1.46, 1.2.1.47, 1.2.1.48, 1.2.1.5, 1.2.1.69, 1.2.1.8, 1.5.1.12), encoded by BAB1_0211 or BAB2_0327 or BAB2_0566 or BAB2_0976 or MetaCyc_GJOQ_2570_MONOMER or MetaCyc_GJOQ_3075_MONOMER or MetaCyc_GJOQ_3274_MONOMER or MetaCyc_GJOQ_3291_MONOMER or MetaCyc_GJOQ_3376_MONOMER or MetaCyc_GJOQ_1867_MONOMER or MetaCyc_GJOQ_2099_MONOMER.
- acetyl phosphate(2-) + ADP <=> acetate + ATP in the intracellular. ATP:acetate phosphotransferase (EC 2.7.2.1, 2.7.2.15), encoded by BAB2_0835 or MetaCyc_GJOQ_3087_MONOMER.
- H2O + acetyl-CoA(4-) <=> H(+) + CoA + acetate in the intracellular. Acetyl-CoA hydrolase (EC 3.1.2.1), encoded by BAB1_1077 or MetaCyc_GJOQ_1097_MONOMER.
- H(+) + acetate + ATP <=> diphosphate(3-) + acetyl AMP in the intracellular. ATP:acetate adenylyltransferase (EC 6.2.1.1), encoded by BAB1_1819.
- H(+) + AMP + acetyl-CoA(4-) <=> CoA + acetyl AMP in the intracellular. acetyl adenylate:CoA acetyltransferase (EC 6.2.1.1), encoded by BAB1_1819.
- acetyl phosphate(2-) + phosphate <=> diphosphate(3-) + acetate in the intracellular. diphosphate:acetate phosphotransferase (EC 2.7.2.12), encoded by BAB2_0835.
- H2O + NADP(+) + acetaldehyde <=> 2 H(+) + acetate + NADPH in the intracellular. Acetaldehyde:NADP+ oxidoreductase (EC 1.2.1.3, 1.2.1.4, 1.2.1.5), encoded by BAB1_0211 or BAB2_0327 or BAB2_0566 or BAB2_0976.
- CoA + acetate + ATP <=> acetyl-CoA(4-) + ADP + phosphate in the intracellular. Acetate:CoA ligase (ADP-forming) (EC 6.2.1.13), encoded by BAB1_1819.
- H2O + acetyl-CoA(4-) + 3-methyl-2-oxobutanoate <=> H(+) + CoA + (2S)-2-isopropylmalate(2-) in the intracellular. acetyl-CoA:3-methyl-2-oxobutanoate C-acetyltransferase (thioester-hydrolysing, carboxymethyl-forming) (EC 2.3.3.13, 4.1.3.12), encoded by BAB1_0699 or BAB1_0701 or BAB1_1583 or MetaCyc_GJOQ_1458_MONOMER or MetaCyc_GJOQ_708_MONOMER or MetaCyc_GJOQ_710_MONOMER or MetaCyc_GJOQ_1616_MONOMER.
- H(+) + malonyl-CoA(5-) + ADP + phosphate <=> acetyl-CoA(4-) + ATP + bicarbonate in the intracellular. Acetyl-CoA:carbon-dioxide ligase (ADP-forming) (EC 6.4.1.2), encoded by BAB1_0924 or BAB1_0925 or BAB1_2033 or BAB1_2109.
- CoA + pyruvate <=> acetyl-CoA(4-) + formate in the intracellular. Acetyl-CoA:formate C-acetyltransferase (EC 1.97.1.4, 2.3.1.54), encoded by BAB1_1149 or BAB1_1150 or BAB1_1151 or BAB1_1152 or BAB1_1918 or BAB2_0032 or BAB2_0712 or BAB2_1042.
- H(+) + NADH(2-) + acetyl-CoA(4-) <=> CoA + acetaldehyde + NAD(+) in the intracellular. acetaldehyde:NAD+ oxidoreductase (CoA-acetylating) (EC 1.2.1.10), encoded by MetaCyc_GJOQ_2570_MONOMER or MetaCyc_GJOQ_3075_MONOMER or MetaCyc_GJOQ_3274_MONOMER or MetaCyc_GJOQ_3291_MONOMER or MetaCyc_GJOQ_3376_MONOMER or MetaCyc_GJOQ_1867_MONOMER or MetaCyc_GJOQ_2099_MONOMER.
- H(+) + NADH(2-) + Enzyme N6-(lipoyl)lysine <=> dihydrolipoylprotein + NAD(+) in the intracellular. enzyme N6-(dihydrolipoyl)lysine:NAD+ oxidoreductase (EC 1.8.1.4), encoded by BAB1_1149 or BAB1_1918 or BAB2_0712 or BAB1_1922 or BAB1_1923 or BAB2_0031 or BAB2_0713 or BAB2_0714 or BAB2_0715 or BAB1_1150 or BAB1_1151 or BAB1_1152 or BAB2_0032 or BAB2_1042.
- H(+) + NADH(2-) + methylglyoxal <=> NAD(+) + (R)-lactaldehyde in the intracellular. (R)-Lactaldehyde:NAD+ oxidoreductase (EC 1.1.1.21, 1.1.1.78, 1.1.1.79), encoded by BAB1_0005.
- H(+) + NADH(2-) + pyruvate <=> (S)-lactate + NAD(+) in the intracellular. (S)-Lactate:NAD+ oxidoreductase (EC 1.1.1.27), encoded by BAB2_0315 or MetaCyc_GJOQ_1978_MONOMER.
- H2O + (S)-lactaldehyde + NAD(+) <=> 2 H(+) + NADH(2-) + (S)-lactate in the intracellular. (S)-lactaldehyde:NAD+ oxidoreductase (EC 1.2.1.-, 1.2.1.21, 1.2.1.22), no gene assigned.
- H2O + 2-oxoglutarate + acetyl-CoA(4-) <=> H(+) + (2R)-homocitrate + CoA in the intracellular. acetyl-CoA:2-oxoglutarate C-acetyltransferase (thioester-hydrolysing, carboxymethyl forming) (EC 2.3.3.14, 4.1.3.21), encoded by MetaCyc_GJOQ_1458_MONOMER.
- CoA + acetyl phosphate(2-) <=> acetyl-CoA(4-) + phosphate in the intracellular. acetyl-CoA:phosphate acetyltransferase (EC 2.3.1.8), encoded by MetaCyc_GJOQ_1055_MONOMER.
- H(+) + oxaloacetate <=> CO(2) + pyruvate in the intracellular. oxaloacetate carboxy-lyase (pyruvate-forming) (EC 1.1.1.38, 1.1.1.40, 4.1.1.-, 4.1.1.3), encoded by BAB1_1791.
- H(+) + oxaloacetate + NADPH <=> NADP(+) + (S)-malate in the intracellular. (S)-malate:NADP+ oxidoreductase (EC 1.1.1.299, 1.1.1.82), encoded by BAB1_1927.
- succinate(2-) + Ubiquinone <=> Ubiquinol + fumarate(2-) in the intracellular. Succinate:ubiquinone oxidoreductase (EC 1.3.5.1), encoded by BAB1_1900 or BAB1_1901 or BAB1_1902 or BAB1_1903.